Purine metabolism in Emericella nidulans (strain FGSC A4 / ATCC 38163 / CBS 112.46 / NRRL 194 / M139)
Subsystem of Path2Models BMID000000141085, a genome-scale metabolic model of Emericella nidulans (strain FGSC A4 / ATCC 38163 / CBS 112.46 / NRRL 194 / M139). It holds 81 reactions and 81 genes.
The model assigns no subsystems; reactions are grouped by the KEGG pathway of their KEGG reaction, so a group may be only a fragment of its pathway. Arrows are two-way because the pipeline did not curate directions.

- pyruvate + ATP <=> H(+) + ADP + phosphoenolpyruvate in the intracellular. ATP:pyruvate 2-O-phosphotransferase (EC 2.7.1.40), encoded by AN5210_2 or AN8216_2 or AN5843_2. KEGG R00200.
- H(+) + pyruvate + GTP <=> H(+) + GDP(2-) + phosphoenolpyruvate in the intracellular. GTP:pyruvate 2-O-phosphotransferase (EC 2.7.1.40), encoded by AN5210_2 or AN8216_2. KEGG R00430.
- thioredoxin + GDP(2-) <=> thioredoxin disulfide + H2O + dGDP in the intracellular. 2'-Deoxyguanosine 5'-diphosphate:oxidized-thioredoxin 2'-oxidoreductase (EC 1.17.4.1), encoded by AN0067_2 or AN4380_2. KEGG R02019.
- H(+) + ATP + dGDP <=> dGTP(3-) + ADP in the intracellular. ATP:dGDP phosphotransferase (EC 2.7.4.6), encoded by AN8216_2 or AN5210_2. KEGG R01857.
- diphosphate(3-) + DNA <=> dGTP(3-) + DNA in the intracellular. Deoxyguanosine 5'-triphosphate:DNA deoxynucleotidyltransferase (DNA-directed) (EC 2.7.7.7), encoded by AN0260_2 or AN2446_2 or AN3033_2 or AN3067_2 or AN3857_2 or AN5932_2 or AN6855_2 or AN7308_2 or AN7325_2 or AN7439_2 or AN0040_2 or AN4789_2. KEGG R00376.
- pyruvate + dGTP(3-) <=> H(+) + dGDP + phosphoenolpyruvate in the intracellular. dGTP:pyruvate 2-O-phosphotransferase (EC 2.7.1.40), encoded by AN5210_2 or AN8216_2. KEGG R01858.
- pyruvate + dATP <=> H(+) + dADP + phosphoenolpyruvate in the intracellular. dATP:pyruvate 2-O-phosphotransferase (EC 2.7.1.40), encoded by AN5210_2 or AN8216_2. KEGG R01138.
- ATP + dADP <=> dATP + ADP in the intracellular. ATP:dADP phosphotransferase (EC 2.7.4.6), encoded by AN8216_2 or AN5210_2. KEGG R01137.
- diphosphate(3-) + DNA <=> dATP + DNA in the intracellular. Deoxyadenosine 5'-triphosphate:DNA deoxynucleotidyltransferase (DNA-directed) (EC 2.7.7.7), encoded by AN0260_2 or AN2446_2 or AN3033_2 or AN3067_2 or AN3857_2 or AN5932_2 or AN6855_2 or AN7308_2 or AN7325_2 or AN7439_2 or AN0040_2 or AN4789_2. KEGG R00375.
- thioredoxin + ADP <=> thioredoxin disulfide + H2O + dADP in the intracellular. 2'-Deoxyadenosine 5'-diphosphate:oxidized-thioredoxin 2'-oxidoreductase (EC 1.17.4.1), encoded by AN0067_2 or AN4380_2. KEGG R02017.
- dADP + ADP <=> ATP + dAMP in the intracellular. ATP:dAMP phosphotransferase (EC 2.7.4.11, 2.7.4.3), encoded by AN0259_2 or AN5122_2. KEGG R01547.
- H2O + dAMP <=> 2'-deoxyadenosine + phosphate in the intracellular. 2'-Deoxyadenosine 5'-monophosphate phosphohydrolase (EC 3.1.3.5), encoded by AN5939_2. KEGG R02088.
- H(+) + H2O + 2'-deoxyadenosine <=> NH4(+) + 2'-deoxyinosine in the intracellular. Deoxyadenosine aminohydrolase (EC 3.5.4.17, 3.5.4.4), encoded by AN2494_2 or AN6078_2. KEGG R02556.
- hypoxanthine + 2-deoxy-alpha-D-ribose 1-phosphate(2-) <=> phosphate + 2'-deoxyinosine in the intracellular. Deoxyinosine:orthophosphate ribosyltransferase (EC 2.4.2.1, 2.4.2.4), encoded by AN6490_2. KEGG R02748.
- H(+) + AMP + H2O <=> IMP(2-) + NH4(+) in the intracellular. AMP aminohydrolase (EC 3.5.4.17, 3.5.4.6), encoded by AN8872_2. KEGG R00181.
- H(+) + IMP(2-) + L-aspartate(1-) + GTP <=> 2 H(+) + GDP(2-) + N(6)-(1,2-dicarboxylatoethyl)-AMP(4-) + phosphate in the intracellular. IMP:L-aspartate ligase (GDP-forming) (EC 6.3.4.4), encoded by AN0893_2. KEGG R01135.
- AMP + fumarate(2-) <=> N(6)-(1,2-dicarboxylatoethyl)-AMP(4-) in the intracellular. N6-(1,2-dicarboxyethyl)AMP AMP-lyase (fumarate-forming) (EC 4.3.2.2), encoded by AN6209_2. KEGG R01083.
- H(+) + GTP + ADP <=> ATP + GDP(2-) in the intracellular. ATP:GDP phosphotransferase (EC 2.7.4.6, 2.7.4.8), encoded by AN8216_2 or AN5210_2. KEGG R00330.
- inosine + phosphate <=> IMP(2-) + H2O in the intracellular. Inosine 5'-monophosphate phosphohydrolase (EC 3.1.3.1, 3.1.3.31, 3.1.3.5), encoded by AN5939_2. KEGG R01126.
- IMP(2-) + H2O <=> 5-formamido-1-(5-phospho-D-ribosyl)imidazole-4-carboxamide(2-) in the intracellular. IMP 1,2-hydrolase (decyclizing) (EC 2.1.2.3, 3.5.4.10), encoded by AN4464_2. KEGG R01127.
- 10-formyltetrahydrofolate(2-) + 5-amino-1-(5-phospho-D-ribosyl)imidazole-4-carboxamide(2-) <=> 5-formamido-1-(5-phospho-D-ribosyl)imidazole-4-carboxamide(2-) + (6S)-5,6,7,8-tetrahydrofolate in the intracellular. 10-Formyltetrahydrofolate:5'-phosphoribosyl-5-amino-4-imidazolecarboxamide formyltransferase (EC 2.1.2.3), encoded by AN4464_2 or AN5922_2. KEGG R04560.
- ATP + 5-amino-1-(5-phospho-D-ribosyl)imidazole-4-carboxamide(2-) + formate <=> 5-formamido-1-(5-phospho-D-ribosyl)imidazole-4-carboxamide(2-) + ADP + phosphate in the intracellular. 5-formaminoimidazole-4-carboxamide-1-beta-D-ribofuranosyl 5'-monophosphate synthetase (EC 6.3.4.-), encoded by AN4464_2. KEGG R06975.
- H(+) + N(2)-formyl-N(1)-(5-phospho-D-ribosyl)glycinamide(2-) + (6S)-5,6,7,8-tetrahydrofolate <=> 10-formyltetrahydrofolate(2-) + N(1)-(5-phospho-D-ribosyl)glycinamide(1-) in the intracellular. 10-Formyltetrahydrofolate:5'-phosphoribosylglycinamide formyltransferase (EC 2.1.2.2), encoded by AN5922_2 or AN4464_2. KEGG R04325.
- H(+) + N(1)-(5-phospho-D-ribosyl)glycinamide(1-) + ADP + phosphate <=> glycine + ATP + 5-phosphonato-D-ribosylaminium(1-) in the intracellular. 5-Phospho-D-ribosylamine:glycine ligase (ADP-forming) (EC 6.3.4.13), encoded by AN6541_2. KEGG R04144.
- H2O + L-glutamine zwitterion + 5-phosphoribosyl diphosphate <=> diphosphate(3-) + 5-phosphonato-D-ribosylaminium(1-) + L-glutamate in the intracellular. 5-phosphoribosylamine:diphosphate phospho-alpha-D-ribosyltransferase (glutamate-amidating) (EC 2.4.2.14), encoded by AN6637_2. KEGG R01072.
- H2O + 5'-xanthylate(2-) + ATP + L-glutamine zwitterion <=> 2 H(+) + diphosphate(3-) + GMP(3-) + AMP + L-glutamate in the intracellular. Xanthosine-5'-phosphate:L-glutamine amido-ligase (AMP-forming) (EC 6.3.4.1, 6.3.5.2), encoded by AN5566_2. KEGG R01231.
- H2O + ATP + L-glutamine zwitterion + N(2)-formyl-N(1)-(5-phospho-D-ribosyl)glycinamide(2-) <=> H(+) + 2-(Formamido)-N1-(5-prime-phosphoribosyl)acetamidine + ADP + L-glutamate + phosphate in the intracellular. 5'-Phosphoribosylformylglycinamide:L-glutamine amido-ligase (ADP-forming) (EC 6.3.5.3), encoded by AN8121_2. KEGG R04463.
- H(+) + ATP + 2-(Formamido)-N1-(5-prime-phosphoribosyl)acetamidine <=> H(+) + 5-amino-1-(5-phosphonato-D-ribosyl)imidazol-3-ium + ADP + phosphate in the intracellular. 2-(Formamido)-N1-(5-phosphoribosyl)acetamidine cyclo-ligase (ADP-forming) (EC 6.3.3.1), encoded by AN6541_2. KEGG R04208.
- 2 H(+) + 5-amino-1-(5-phosphonato-D-ribosyl)imidazole-4-carboxylate <=> CO(2) + 5-amino-1-(5-phosphonato-D-ribosyl)imidazol-3-ium in the intracellular. 1-(5-phospho-D-ribosyl)-5-amino-4-imidazolecarboxylate carboxy-lyase (EC 4.1.1.21), encoded by AN3626_2. KEGG R04209.
- 2 H(+) + urea + H2O <=> CO(2) + 2 NH4(+) in the intracellular. Urea amidohydrolase (EC 3.5.1.5), encoded by AN0431_2. KEGG R00131.
- 2 H(+) + H2O + (-)-ureidoglycolate <=> CO(2) + 2 NH4(+) + glyoxylate in the intracellular. (S)-ureidoglycolate amidohydrolase (decarboxylating) (EC 3.5.3.19), encoded by AN1480_2. KEGG R00469.
- H(+) + H2O + adenosine <=> NH4(+) + inosine in the intracellular. Adenosine aminohydrolase (EC 3.5.4.4), encoded by AN2494_2 or AN6078_2. KEGG R01560.
- hypoxanthine + alpha-D-ribose 1-phosphate(2-) <=> inosine + phosphate in the intracellular. inosine:phosphate alpha-D-ribosyltransferase (EC 2.4.2.1, 2.4.2.15, 2.4.2.44), encoded by AN6490_2. KEGG R01863.
- 2 H(+) + diphosphate(3-) + GMP(3-) + AMP <=> NH4(+) + 5'-xanthylate(2-) + ATP in the intracellular. Xanthosine-5'-phosphate:ammonia ligase (AMP-forming) (EC 6.3.4.1, 6.3.5.2), encoded by AN5566_2. KEGG R01230.
- H(+) + H2O + guanine <=> NH4(+) + 9H-xanthine in the intracellular. Guanine aminohydrolase (EC 3.5.4.3), encoded by AN6815_2. KEGG R01676.
- hydrogen peroxide + 7,9-dihydro-1H-purine-2,6,8(3H)-trione <=> 9H-xanthine + H2O + dioxygen in the intracellular. Xanthine:oxygen oxidoreductase (EC 1.17.3.2), encoded by AN5613_2 or AN9178_2. KEGG R02107.
- H2O + hypoxanthine + dioxygen <=> 9H-xanthine + hydrogen peroxide in the intracellular. Hypoxanthine:oxygen oxidoreductase (EC 1.17.1.4, 1.17.3.2, 1.2.3.11), encoded by AN5613_2 or AN9178_2. KEGG R01769.
- 9H-xanthine + alpha-D-ribose 1-phosphate(2-) <=> xanthosine + phosphate in the intracellular. Xanthosine:orthophosphate ribosyltransferase (EC 2.4.2.-, 2.4.2.1), encoded by AN6490_2. KEGG R02297.
- H2O + 5'-xanthylate(2-) <=> xanthosine + phosphate in the intracellular. Xanthosine 5'-phosphate phosphohydrolase (EC 3.1.3.5), encoded by AN5939_2. KEGG R02719.
- H2O + hypoxanthine + NAD(+) <=> H(+) + NADH(2-) + 9H-xanthine in the intracellular. hypoxanthine:NAD+ oxidoreductase (EC 1.1.1.204, 1.17.1.4), encoded by AN5613_2 or AN9178_2. KEGG R01768.
- H(+) + NADH(2-) + 7,9-dihydro-1H-purine-2,6,8(3H)-trione <=> 9H-xanthine + H2O + NAD(+) in the intracellular. xanthine:NAD+ oxidoreductase (EC 1.1.1.204, 1.17.1.4), encoded by AN5613_2 or AN9178_2. KEGG R02103.
- H(+) + NADH(2-) + dioxygen + 7,9-dihydro-1H-purine-2,6,8(3H)-trione <=> 5-hydroxyisouric acid + H2O + NAD(+) in the intracellular. urate,NADH:oxygen oxidoreductase (5-hydroxyisourate forming) (EC 1.14.13.113), encoded by AN9470_2. KEGG R09514.
- H2O + dioxygen + 7,9-dihydro-1H-purine-2,6,8(3H)-trione <=> 5-hydroxyisouric acid + hydrogen peroxide in the intracellular. Urate:oxygen oxidoreductase (EC 1.7.3.3), encoded by AN9470_2. KEGG R02106.
- H(+) + 5-hydroxy-2-oxo-4-ureido-2,5-dihydro-1H-imidazole-5-carboxylate <=> 5-hydroxyisouric acid + H2O in the intracellular. 5-hydroxyisourate amidohydrolase (EC 3.5.2.17), encoded by AN2910_2. KEGG R06601.
- guanosine + phosphate <=> GMP(3-) + H2O in the intracellular. Guanosine 5'-monophosphate phosphohydrolase (EC 3.1.3.1, 3.1.3.2, 3.1.3.25, 3.1.3.31, 3.1.3.5, 3.1.3.6, 3.6.1.11), encoded by AN5939_2. KEGG R01227.
- H2O + 3',5'-cyclic GMP(1-) <=> H(+) + GMP(3-) in the intracellular. Guanosine 3',5'-cyclic phosphate 5'-nucleotidohydrolase (EC 3.1.4.17, 3.1.4.35), encoded by AN0829_2 or AN2740_2. KEGG R01234.
- guanine + 5-phosphoribosyl diphosphate <=> diphosphate(3-) + GMP(3-) in the intracellular. GMP:diphosphate 5-phospho-alpha-D-ribosyltransferase (EC 2.4.2.22, 2.4.2.7, 2.4.2.8), encoded by AN9083_2. KEGG R01229.
- ATP <=> diphosphate(3-) + 3',5'-cyclic AMP(1-) in the intracellular. ATP diphosphate-lyase (cyclizing; 3',5'-cyclic-AMP-forming) (EC 4.6.1.1), encoded by AN3913_2. KEGG R00089.
- H2O + 3',5'-cyclic AMP(1-) <=> H(+) + AMP in the intracellular. adenosine 3',5'-phosphate 5'-nucleotidohydrolase (EC 3.1.4.17, 3.1.4.53), encoded by AN0829_2 or AN2740_2. KEGG R00191.
- ATP + A 3'-phosphopolynucleotide <=> diphosphate(3-) + A 3'-phosphopolynucleotide in the intracellular. ATP:polynucleotide adenylyltransferase (EC 2.7.7.19, 2.7.7.48, 2.7.7.6), encoded by AN0192_2 or AN0321_2 or AN0752_2 or AN0809_2 or AN1447_2 or AN1521_2 or AN2235_2 or AN2283_2 or AN2415_2 or AN2512_2 or AN2747_2 or AN3933_2 or AN4219_2 or AN4269_2 or AN6252_2 or AN6558_2 or AN8272_2 or AN9102_2 or AN9120_2 or AN9125_2. KEGG R00435.
- A 3'-phosphopolynucleotide + GTP <=> diphosphate(3-) + A 3'-phosphopolynucleotide in the intracellular. GTP:RNA guanylyltransferase (DNA-directed) (EC 2.7.7.48, 2.7.7.6), encoded by AN0192_2 or AN0321_2 or AN0752_2 or AN0809_2 or AN1447_2 or AN1521_2 or AN2235_2 or AN2283_2 or AN2415_2 or AN2512_2 or AN2747_2 or AN3933_2 or AN4219_2 or AN4269_2 or AN6252_2 or AN6558_2 or AN8272_2 or AN9102_2 or AN9120_2 or AN9125_2. KEGG R00441.
- adenine + 5-phosphoribosyl diphosphate <=> diphosphate(3-) + AMP in the intracellular. AMP:diphosphate phospho-D-ribosyltransferase (EC 2.4.2.7, 2.4.2.8), encoded by AN9083_2. KEGG R00190.
- H(+) + ATP + sulfate <=> diphosphate(3-) + adenosine 5'-phosphosulfate in the intracellular. ATP:sulfate adenylyltransferase (EC 2.7.7.4), encoded by AN4769_2. KEGG R00529.
- P(1),P(4)-bis(5'-adenosyl) tetraphosphate(4-) + sulfate <=> adenosine 5'-phosphosulfate + ATP in the intracellular. APS:ATP adenylyltransferase (EC 2.7.7.53), encoded by AN1498_2 or AN5855_2. KEGG R01618.
- H(+) + 3'-phosphoadenosine-5'-phosphosulfate + ADP <=> adenosine 5'-phosphosulfate + ATP in the intracellular. ATP:adenylylsulfate 3'-phosphotransferase (EC 2.7.1.25), encoded by AN1194_2 or AN1769_2. KEGG R00509.
- diphosphate(3-) + 3',5'-cyclic GMP(1-) <=> GTP in the intracellular. GTP diphosphate-lyase (cyclizing; 3',5'-cyclic-GMP-forming) (EC 4.6.1.1, 4.6.1.2), encoded by AN3913_2. KEGG R00434.
- 5-phosphoribosyl diphosphate + 5-amino-4-imidazolecarboxyamide <=> diphosphate(3-) + 5-amino-1-(5-phospho-D-ribosyl)imidazole-4-carboxamide(2-) in the intracellular. 1-(5'-Phosphoribosyl)-5-amino-4-imidazolecarboxamide:pyrophosphate phosphoribosyltransferase (EC 2.4.2.7), encoded by AN9083_2. KEGG R04378.
- (2S)-2-[5-amino-1-(5-O-phosphonato-beta-D-ribosyl)imidazole-4-carboxamido]succinate <=> 5-amino-1-(5-phospho-D-ribosyl)imidazole-4-carboxamide(2-) + fumarate(2-) in the intracellular. 1-(5'-Phosphoribosyl)-5-amino-4-(N-succinocarboxamide)-imidazole AMP-lyase (EC 4.3.2.2), encoded by AN6209_2. KEGG R04559.
- adenine + 2-deoxy-alpha-D-ribose 1-phosphate(2-) <=> 2'-deoxyadenosine + phosphate in the intracellular. Deoxyadenosine:orthophosphate ribosyltransferase (EC 2.4.2.1, 2.4.2.4), encoded by AN6490_2. KEGG R02557.
- H(+) + dAMP + ADP <=> ATP + 2'-deoxyadenosine in the intracellular. ATP:deoxyadenosine 5'-phosphotransferase (EC 2.7.1.74, 2.7.1.76), encoded by AN5939_2. KEGG R02089.
- H(+) + AMP + 5-phosphoribosyl diphosphate <=> ATP + D-ribose 5-phosphate in the intracellular. ATP:D-ribose-5-phosphate diphosphotransferase (EC 2.7.6.1), encoded by AN1965_2 or AN3169_2 or AN6711_2. KEGG R01049.
- alpha-D-ribose 1-phosphate(2-) <=> D-ribose 5-phosphate in the intracellular. D-Ribose 1,5-phosphomutase (EC 5.4.2.2, 5.4.2.7), encoded by AN2867_2 or AN4591_2. KEGG R01057.
- H2O + ADP-D-ribose <=> 2 H(+) + AMP + D-ribose 5-phosphate in the intracellular. ADP-ribose ribophosphohydrolase (EC 3.6.1.-, 3.6.1.13, 3.6.1.21, 3.6.1.53), encoded by AN7711_2. KEGG R01054.
- H(+) + (2S)-2-[5-amino-1-(5-O-phosphonato-beta-D-ribosyl)imidazole-4-carboxamido]succinate + ADP + phosphate <=> ATP + L-aspartate(1-) + 5-amino-1-(5-phosphonato-D-ribosyl)imidazole-4-carboxylate in the intracellular. 1-(5-Phosphoribosyl)-5-amino-4-carboxyimidazole:L-aspartate ligase (ADP-forming) (EC 6.3.2.6), encoded by AN4739_2. KEGG R04591.
- ATP + ADP <=> ATP + ADP in the intracellular. ATP:ADP phosphatransferase (EC 2.4.2.12, 2.7.4.6, 3.6.4.10), encoded by AN8216_2 or AN5210_2. KEGG R00124.
- AMP + ATP <=> 2 ADP in the intracellular. ATP:AMP phosphotransferase (EC 2.7.4.3), encoded by AN0259_2 or AN5122_2. KEGG R00127.
- H(+) + AMP + ADP <=> adenosine + ATP in the intracellular. ATP:adenosine 5'-phosphotransferase (EC 2.7.1.20, 2.7.1.74), encoded by AN2272_2 or AN5939_2. KEGG R00185.
- adenosine + phosphate <=> AMP + H2O in the intracellular. Adenosine 5'-monophosphate phosphohydrolase (EC 3.1.3.1, 3.1.3.2, 3.1.3.31, 3.1.3.5, 3.1.3.6, 3.6.1.11, 3.6.1.5, 3.6.1.9), encoded by AN5939_2 or AN2272_2. KEGG R00183.
- adenosine + phosphate <=> adenine + alpha-D-ribose 1-phosphate(2-) in the intracellular. Adenosine:phosphate alpha-D-ribosyltransferase (EC 2.4.2.1, 2.4.2.28), encoded by AN6490_2. KEGG R01561.
- H2O + adenosine <=> adenine + beta-D-ribose in the intracellular. Adenosine ribohydrolase (EC 3.2.2.1, 3.2.2.7, 3.2.2.8), encoded by AN6490_2. KEGG R01245.
- guanine + alpha-D-ribose 1-phosphate(2-) <=> guanosine + phosphate in the intracellular. guanosine:phosphate alpha-D-ribosyltransferase (EC 2.4.2.1, 2.4.2.15), encoded by AN6490_2. KEGG R02147.
- H(+) + ATP + IDP <=> ITP(3-) + ADP in the intracellular. ATP:IDP phosphotransferase (EC 2.7.4.6), encoded by AN8216_2. KEGG R00722.
- guanine + 2-deoxy-alpha-D-ribose 1-phosphate(2-) <=> 2'-deoxyguanosine + phosphate in the intracellular. Deoxyguanosine:orthophosphate ribosyltransferase (EC 2.4.2.1, 2.4.2.4), encoded by AN6490_2. KEGG R01969.
- H2O + dGMP(2-) <=> 2'-deoxyguanosine + phosphate in the intracellular. 2'-Deoxyguanosine 5'-monophosphate phosphohydrolase (EC 3.1.3.2, 3.1.3.31, 3.1.3.5, 3.1.3.6, 3.6.1.11), encoded by AN5939_2. KEGG R01968.
- H(+) + dGMP(2-) + ADP <=> ATP + 2'-deoxyguanosine in the intracellular. ATP:deoxyguanosine 5'-phosphotransferase (EC 2.7.1.113, 2.7.1.74), encoded by AN5939_2. KEGG R01967.
- H2O + Allantoin <=> H(+) + allantoate in the intracellular. Allantoin amidohydrolase (EC 3.5.2.5), encoded by AN4603_2. KEGG R02424, R02425.
- H2O + allantoate <=> urea + (-)-ureidoglycolate in the intracellular. Allantoate amidinohydrolase (EC 3.5.3.4), encoded by AN3104_2. KEGG R02422.
- 2 H(+) + guanosine 3',5'-bis(diphosphate) + phosphate <=> H(+) + guanosine 3'-diphosphate 5'-triphosphate + H2O in the intracellular. guanosine 3'-diphosphate 5'-triphosphate 5'-phosphohydrolase (EC 3.6.1.11, 3.6.1.40), encoded by AN3779_2. KEGG R03409.
- dIDP + ATP <=> dITP + ADP in the intracellular. ATP:dIDP phosphotransferase (EC 2.7.4.6), encoded by AN8216_2. KEGG R03530.
- H(+) + ATP + ADP <=> P(1),P(4)-bis(5'-adenosyl) tetraphosphate(4-) + phosphate in the intracellular. ADP:ATP adenylyltransferase (EC 2.7.7.53), encoded by AN1498_2 or AN5855_2. KEGG R00126.
- H2O + P(1),P(3)-bis(5'-adenosyl) triphosphate(4-) <=> 2 H(+) + AMP + ADP in the intracellular. P1,P3-bis(5'-adenosyl)-triphosphate adenylohydrolase (EC 3.6.1.29), encoded by AN6189_2. KEGG R00187.